Pathway: Terpenoid backbone biosynthesis - Methanoregula formicica
KEGG pathway mfo00900
Organism: Methanoregula formicica (Prokaryotes > Archaea > Methanobacteriota > Methanoregula)
The steps and any description are KEGG's general ones. This genome's genes are matched to them by orthology.
Class: Metabolism > Metabolism of terpenoids and polyketides

Terpenoids, also known as isoprenoids, are a large class of natural products consisting of isoprene (C5) units. There are two biosynthetic pathways, the mevalonate pathway and the non-mevalonate pathway or the MEP/DOXP pathway, for the terpenoid building blocks: isopentenyl diphosphate (IPP) and dimethylallyl diphosphate (DMAPP). The action of prenyltransferases then generates higher-order building blocks: geranyl diphosphate (GPP), farsenyl diphosphate (FPP), and geranylgeranyl diphosphate (GGPP), which are the precursors of monoterpenoids (C10), sesquiterpenoids (C15), and diterpenoids (C20), respectively. Condensation of these building blocks gives rise to the precursors of sterols (C30) and carotenoids (C40). The MEP/DOXP pathway is absent in higher animals and fungi, but in green plants the MEP/DOXP and mevalonate pathways co-exist in separate cellular compartments. The MEP/DOXP pathway, operating in the plastids, is responsible for the formation of essential oil monoterpenes and linalyl acetate, some sesquiterpenes, diterpenes, and carotenoids and phytol. The mevalonate pathway, operating in the cytosol, gives rise to triterpenes, sterols, and most sesquiterpenes.

## C5 isoprenoid biosynthesis, mevalonate pathway, archaea (module M00849, complete in this genome)
(1) Acetyl-CoA <=> Acetoacetyl-CoA. 2 Acetyl-CoA <=> CoA + Acetoacetyl-CoA (R00238, EC 2.3.1.9). Catalysed by acetyl-CoA C-acetyltransferase: Metfor_0024.
(2) Acetoacetyl-CoA + Acetyl-CoA => (S)-3-Hydroxy-3-methylglutaryl-CoA. (S)-3-Hydroxy-3-methylglutaryl-CoA + CoA <=> Acetyl-CoA + H2O + Acetoacetyl-CoA (R01978, EC 2.3.3.10). Catalysed by hydroxymethylglutaryl-CoA synthase: Metfor_0023.
(3) (S)-3-Hydroxy-3-methylglutaryl-CoA => (R)-Mevalonate. (R)-Mevalonate + CoA + 2 NADP+ <=> (S)-3-Hydroxy-3-methylglutaryl-CoA + 2 NADPH + 2 H+ (R02082, EC 1.1.1.34). Catalysed by hydroxymethylglutaryl-CoA reductase (NADPH): Metfor_0027.
(4) (R)-Mevalonate => (R)-5-Phosphomevalonate. ATP + (R)-Mevalonate <=> ADP + (R)-5-Phosphomevalonate (R02245, EC 2.7.1.36). Catalysed by mevalonate kinase: Metfor_0495.
(5) (R)-5-Phosphomevalonate => trans-Anhydromevalonate 5-phosphate. (R)-5-Phosphomevalonate <=> trans-Anhydromevalonate 5-phosphate + H2O (R12894, EC 4.2.1.182). Catalysed by phosphomecalonate degydratase small subunit: Metfor_1534; phosphomecalonate degydratase large subunit: Metfor_0251.
(6) trans-Anhydromevalonate 5-phosphate => Isopentenyl phosphate. trans-Anhydromevalonate 5-phosphate <=> Isopentenyl phosphate + CO2 (R12895, EC 4.1.1.126). Catalysed by flavin prenyltransferase: Metfor_0249; anhydromevalonate phosphate decarboxylase: Metfor_0250.
(7) From the product of step 3: (R)-Mevalonate => (R)-Mevalonate 3-phosphate. Reaction R10779. No gene is listed for this step.
(8) (R)-Mevalonate 3-phosphate => (R)-Mevalonate 3,5-bisphosphate. Reaction R10780. No gene is listed for this step.
(9) (R)-Mevalonate 3,5-bisphosphate => Isopentenyl phosphate. Reaction R10781. No gene is listed for this step.
(10) Isopentenyl phosphate => Isopentenyl diphosphate. ATP + Isopentenyl phosphate <=> ADP + Isopentenyl diphosphate (R10093, EC 2.7.4.26). Catalysed by isopentenyl phosphate kinase: Metfor_0496.
(11) Isopentenyl diphosphate <=> Dimethylallyl diphosphate (R01123, EC 5.3.3.2). Catalysed by isopentenyl-diphosphate Delta-isomerase: Metfor_0497.

## C10-C20 isoprenoid biosynthesis, bacteria (module M00364, complete in this genome)
(1) Dimethylallyl diphosphate + Isopentenyl diphosphate => Geranyl diphosphate. Dimethylallyl diphosphate + Isopentenyl diphosphate <=> Diphosphate + Geranyl diphosphate (R01658, EC 2.5.1.1). Catalysed by geranylgeranyl diphosphate synthase, type I: Metfor_0499.
(2) Geranyl diphosphate + Isopentenyl diphosphate => trans,trans-Farnesyl diphosphate. Geranyl diphosphate + Isopentenyl diphosphate <=> Diphosphate + trans,trans-Farnesyl diphosphate (R02003, EC 2.5.1.10). Catalysed by geranylgeranyl diphosphate synthase, type I: Metfor_0499.
(3) trans,trans-Farnesyl diphosphate + Isopentenyl diphosphate => Geranylgeranyl diphosphate. trans,trans-Farnesyl diphosphate + Isopentenyl diphosphate <=> Diphosphate + Geranylgeranyl diphosphate (R02061, EC 2.5.1.29). Catalysed by geranylgeranyl diphosphate synthase, type I: Metfor_0499.

## Further reactions
trans,trans-Farnesyl diphosphate => di-trans,poly-cis-Undecaprenyl diphosphate. trans,trans-Farnesyl diphosphate + 8 Isopentenyl diphosphate <=> di-trans,poly-cis-Undecaprenyl diphosphate + 8 Diphosphate (R06447, EC 2.5.1.31). Catalysed by undecaprenyl diphosphate synthase: Metfor_0790.
Geranylgeranyl diphosphate => tritrans,heptacis-Undecaprenyl diphosphate. Geranylgeranyl diphosphate + 7 Isopentenyl diphosphate <=> 7 Diphosphate + tritrans,heptacis-Undecaprenyl diphosphate (R09730, EC 2.5.1.89). Catalysed by tritrans,polycis-undecaprenyl-diphosphate synthase [geranylgeranyl-diphosphate specific]: Metfor_0792.

## Modules complete in this genome
C10-C20 isoprenoid biosynthesis, bacteria (M00364)
C10-C20 isoprenoid biosynthesis, archaea (M00365)
C5 isoprenoid biosynthesis, mevalonate pathway, archaea (M00849)
